Pyruvate fermentation to lactate in Corynebacterium glyciniphilum AJ 3170

Class: Fermentation. Proteins placed by automatic annotation (unreviewed entries).

Sub-pathway: (S)-lactate from pyruvate
Step 1 of 1: L-lactate dehydrogenase (EC 1.1.1.27). Genes: ldh (CGLY_15335, X5DQK7)
  (S)-lactate + NAD(+) = pyruvate + NADH + H(+) [RHEA:23444]
